A KEGG organism pathway
Organism: Bdellovibrio sp. qaytius (Prokaryotes > Bacteria > Bdellovibrionota > Bdellovibrio)
Derived from the reference map by orthology, which does not show that the pathway is active here.

Reaction sequence 1 (genes listed for only part of it):
(1) Acetyl-CoA <=> Malonyl-CoA. ATP + Acetyl-CoA + HCO3- <=> ADP + Orthophosphate + Malonyl-CoA (R00742, EC 6.4.1.2). Catalysed by acetyl-CoA carboxylase, biotin carboxylase subunit: accC (CIK05_15745).
(2) Malonyl-CoA => Malonyl-[acyl-carrier protein]. Malonyl-CoA + Acyl-carrier protein <=> CoA + Malonyl-[acyl-carrier protein] (R01626, EC 2.3.1.39). Catalysed by [acyl-carrier-protein] S-malonyltransferase: fabD (CIK05_08365).
(3) From the substrate of step 1: Acetyl-CoA => Acetyl-[acyl-carrier protein]. Reaction R01624. No gene is listed for this step.
(4) Acetyl-[acyl-carrier protein] + Malonyl-[acyl-carrier protein] => Acetoacetyl-[acp]. Acetyl-[acyl-carrier protein] + Malonyl-[acyl-carrier protein] <=> Acetoacetyl-[acp] + CO2 + Acyl-carrier protein (R04355, EC 2.3.1.179). Catalysed by 3-oxoacyl-[acyl-carrier-protein] synthase II: fabF (CIK05_08350).
* Alternative to steps 3-4: Acetyl-CoA + Malonyl-[acyl-carrier protein] => Acetoacetyl-[acp]. Acetyl-CoA + Malonyl-[acyl-carrier protein] <=> Acetoacetyl-[acp] + CoA + CO2 (R10707, EC 2.3.1.180). Catalysed by 3-oxoacyl-[acyl-carrier-protein] synthase III: CIK05_08370, CIK05_13215, CIK05_01565, CIK05_03550.

Further reactions:
* Acetoacetyl-[acp] <=> (3R)-3-Hydroxybutanoyl-[acyl-carrier protein]. (3R)-3-Hydroxybutanoyl-[acyl-carrier protein] + NADP+ <=> Acetoacetyl-[acp] + NADPH + H+ (R04533, EC 1.1.1.100). Catalysed by 3-oxoacyl-[acyl-carrier protein] reductase: fabG (CIK05_08360), CIK05_11265.
* Butyryl-[acp] + Malonyl-[acyl-carrier protein] => 3-Oxohexanoyl-[acp]. Butyryl-[acp] + Malonyl-[acyl-carrier protein] <=> 3-Oxohexanoyl-[acp] + CO2 + Acyl-carrier protein (R04952, EC 2.3.1.179). Catalysed by 3-oxoacyl-[acyl-carrier-protein] synthase II: fabF.
* 3-Oxohexanoyl-[acp] <=> (3R)-3-Hydroxyhexanoyl-[acyl-carrier protein]. (3R)-3-Hydroxyhexanoyl-[acyl-carrier protein] + NADP+ <=> 3-Oxohexanoyl-[acp] + NADPH + H+ (R04953, EC 1.1.1.100). Catalysed by 3-oxoacyl-[acyl-carrier protein] reductase: fabG, CIK05_11265.
* Hexanoyl-[acp] + Malonyl-[acyl-carrier protein] => 3-Oxooctanoyl-[acp]. Hexanoyl-[acp] + Malonyl-[acyl-carrier protein] <=> 3-Oxooctanoyl-[acp] + CO2 + Acyl-carrier protein (R04957, EC 2.3.1.179). Catalysed by 3-oxoacyl-[acyl-carrier-protein] synthase II: fabF.
* 3-Oxooctanoyl-[acp] <=> (3R)-3-Hydroxyoctanoyl-[acyl-carrier protein]. (3R)-3-Hydroxyoctanoyl-[acyl-carrier protein] + NADP+ <=> 3-Oxooctanoyl-[acp] + NADPH + H+ (R04536, EC 1.1.1.100). Catalysed by 3-oxoacyl-[acyl-carrier protein] reductase: fabG, CIK05_11265.
* Octanoyl-[acp] + Malonyl-[acyl-carrier protein] => 3-Oxodecanoyl-[acp]. Octanoyl-[acp] + Malonyl-[acyl-carrier protein] <=> 3-Oxodecanoyl-[acp] + CO2 + Acyl-carrier protein (R04960, EC 2.3.1.179). Catalysed by 3-oxoacyl-[acyl-carrier-protein] synthase II: fabF.
* 3-Oxodecanoyl-[acp] <=> (3R)-3-Hydroxydecanoyl-[acyl-carrier protein]. (3R)-3-Hydroxydecanoyl-[acyl-carrier protein] + NADP+ <=> 3-Oxodecanoyl-[acp] + NADPH (R04534, EC 1.1.1.100). Catalysed by 3-oxoacyl-[acyl-carrier protein] reductase: fabG, CIK05_11265.
* Decanoyl-[acp] + Malonyl-[acyl-carrier protein] => 3-Oxododecanoyl-[acp]. Decanoyl-[acp] + Malonyl-[acyl-carrier protein] <=> 3-Oxododecanoyl-[acp] + CO2 + Acyl-carrier protein (R04963, EC 2.3.1.179). Catalysed by 3-oxoacyl-[acyl-carrier-protein] synthase II: fabF.
* 3-Oxododecanoyl-[acp] <=> (3R)-3-Hydroxydodecanoyl-[acyl-carrier protein]. (3R)-3-Hydroxydodecanoyl-[acyl-carrier protein] + NADP+ <=> 3-Oxododecanoyl-[acp] + NADPH + H+ (R04964, EC 1.1.1.100). Catalysed by 3-oxoacyl-[acyl-carrier protein] reductase: fabG, CIK05_11265.
* Dodecanoyl-[acyl-carrier protein] + Malonyl-[acyl-carrier protein] => 3-Oxotetradecanoyl-[acp]. Dodecanoyl-[acyl-carrier protein] + Malonyl-[acyl-carrier protein] <=> 3-Oxotetradecanoyl-[acp] + CO2 + Acyl-carrier protein (R04726, EC 2.3.1.179). Catalysed by 3-oxoacyl-[acyl-carrier-protein] synthase II: fabF.
* 3-Oxotetradecanoyl-[acp] <=> (3R)-3-Hydroxytetradecanoyl-[acyl-carrier protein]. (3R)-3-Hydroxytetradecanoyl-[acyl-carrier protein] + NADP+ <=> 3-Oxotetradecanoyl-[acp] + NADPH + H+ (R04566, EC 1.1.1.100). Catalysed by 3-oxoacyl-[acyl-carrier protein] reductase: fabG, CIK05_11265.
* Tetradecanoyl-[acp] + Malonyl-[acyl-carrier protein] => 3-Oxohexadecanoyl-[acp]. Tetradecanoyl-[acp] + Malonyl-[acyl-carrier protein] <=> 3-Oxohexadecanoyl-[acp] + CO2 + Acyl-carrier protein (R04968, EC 2.3.1.179). Catalysed by 3-oxoacyl-[acyl-carrier-protein] synthase II: fabF.
* 3-Oxohexadecanoyl-[acp] <=> (3R)-3-Hydroxypalmitoyl-[acyl-carrier protein]. (3R)-3-Hydroxypalmitoyl-[acyl-carrier protein] + NADP+ <=> 3-Oxohexadecanoyl-[acp] + NADPH + H+ (R04543, EC 1.1.1.100). Catalysed by 3-oxoacyl-[acyl-carrier protein] reductase: fabG, CIK05_11265.
* Hexadecanoic acid => Palmitoyl-CoA. ATP + Hexadecanoic acid + CoA <=> AMP + Palmitoyl-CoA + Diphosphate (R01280, EC 6.2.1.3). Catalysed by long-chain-fatty-acid---CoA ligase: CIK05_09355, CIK05_12855.
* Acyl-[acyl-carrier protein] + Malonyl-[acyl-carrier protein] => 3-Oxoacyl-[acyl-carrier protein]. Acyl-[acyl-carrier protein] + Malonyl-[acyl-carrier protein] <=> 3-Oxoacyl-[acyl-carrier protein] + CO2 + Acyl-carrier protein (R02768, EC 2.3.1.179). Catalysed by 3-oxoacyl-[acyl-carrier-protein] synthase II: fabF.
* 3-Oxoacyl-[acyl-carrier protein] <=> (3R)-3-Hydroxyacyl-[acyl-carrier protein]. (3R)-3-Hydroxyacyl-[acyl-carrier protein] + NADP+ <=> 3-Oxoacyl-[acyl-carrier protein] + NADPH + H+ (R02767, EC 1.1.1.100). Catalysed by 3-oxoacyl-[acyl-carrier protein] reductase: fabG, CIK05_11265.
* Hexadecanoyl-[acp] + Malonyl-[acyl-carrier protein] => 3-Oxostearoyl-[acp]. Hexadecanoyl-[acp] + Malonyl-[acyl-carrier protein] <=> 3-Oxostearoyl-[acp] + Acyl-carrier protein + CO2 (R07762, EC 2.3.1.179). Catalysed by 3-oxoacyl-[acyl-carrier-protein] synthase II: fabF.
* 3-Oxostearoyl-[acp] <=> (3R)-3-Hydroxyoctadecanoyl-[acyl-carrier protein]. 3-Oxostearoyl-[acp] + NADPH + H+ <=> (3R)-3-Hydroxyoctadecanoyl-[acyl-carrier protein] + NADP+ (R07763, EC 1.1.1.100). Catalysed by 3-oxoacyl-[acyl-carrier protein] reductase: fabG, CIK05_11265.
* Long-chain fatty acid => Long-chain acyl-CoA. ATP + Long-chain fatty acid + CoA <=> AMP + Diphosphate + Long-chain acyl-CoA (R00390, EC 6.2.1.3). Catalysed by long-chain-fatty-acid---CoA ligase: CIK05_09355, CIK05_12855.

Other genes on the map:
* acpP (CIK05_08355): acyl carrier protein [K02078]

This pathway is Fatty acid biosynthesis - Bdellovibrio sp. qaytius.
KEGG pathway bdq00061
Class: Metabolism > Lipid metabolism

Modules complete in this genome:
* beta-Oxidation, acyl-CoA synthesis (M00086)
